Organism: Chara braunii
Source: MapMan bin assignment (PLAZA 5.0)

Genes assigned to this bin (1):
- CBR_g238

MapMan bin: Cellular respiration > pyruvate oxidation > mitochondrial pyruvate dehydrogenase complex > regulation > pyruvate dehydrogenase kinase
Identifier: 2.2.1.4.1
Parent bin: Cellular respiration > pyruvate oxidation > mitochondrial pyruvate dehydrogenase complex > regulation
